# Redox homeostasis > ascorbate-based redox regulation > ascorbate metabolism > L-galactose biosynthesis pathway > GDP-L-galactose phosphorylase (VTC2/5)

Organism: Erigeron canadensis
Source: MapMan bin assignment (PLAZA 5.0)

Genes assigned to this bin (2):
- ECA236G1142
- ECA246G4605

Identifier: 10.5.6.1.5
Parent bin: Redox homeostasis > ascorbate-based redox regulation > ascorbate metabolism > L-galactose biosynthesis pathway
